EMBL GEMs Aquimarina macrocephali JAMB N27: Nucleotides and nucleic acids
Organism: Aquimarina macrocephali JAMB N27
4 reactions and 3 genes.
The model file names no subsystems; reactions are grouped by the subsystem or pathway that their identifiers have in BiGG, VMH, KEGG or MetaCyc, so a group may be only a fragment of its pathway.

1. Deoxycytidine kinase, EC 2.7.1.145, 2.7.1.213, 2.7.1.74
   ATP + Deoxycytidine -> ADP + DCMP + H+  (cytosol)
   Genes: WP_024770627.1

2. Deoxyinosine kinase
   ATP + Deoxyinosine -> ADP + DIMP  (cytosol)
   Genes: WP_024771545.1

3. Phosphoribosylaminoimidazole synthetase, EC 6.3.3.1
   ATP + 2-(Formamido)-N1-(5-phospho-D-ribosyl)acetamidine -> ADP + 5-amino-1-(5-phospho-D-ribosyl)imidazole + H+ + Phosphate  (cytosol)
   Genes: WP_024770798.1

4. Uricase, EC 1.7.3.3
   2 H2O + O2 + Urate -> Allantoin + CO2 + Hydrogen peroxide  (cytosol)